EMBL GEMs Micromonospora sediminicola DSM 45794: Aromatic Compounds Degradation, Toluene Pathway
Organism: Micromonospora sediminicola DSM 45794
18 reactions and 9 genes.
The model file names no subsystems; reactions are grouped by the subsystem or pathway that their identifiers have in BiGG, VMH, KEGG or MetaCyc, so a group may be only a fragment of its pathway.

reaction | equation | compartment | EC | gene rule | PMID
Catechol 2 3 dioxygenase | O2 + Catechol -> 2-Hydroxymuconate semialdehyde | cytosol | 1.13.11.2 | - | -
2 Hydroxymuconate semialdehyde | H2O + Nicotinamide adenine dinucleotide + 2-Hydroxymuconate semialdehyde -> 3 H+ + Nicotinamide adenine dinucleotide - reduced + 2-Hydroxymuconate | cytosol | 1.2.1.85 | WP_091577061.1 | -
4 oxalocrotonate tautomerase | 2-Hydroxymuconate <-> 4-oxalocrotonate | cytosol | 5.3.2.6 | - | -
4 oxalocrotonate decarboxylase | H+ + 4-oxalocrotonate -> CO2 + 2-Oxopent-4-enoate | cytosol | - | WP_091565976.1 | -
2 hydroxymuconic semi aldehyde | H2O + 2-Hydroxymuconate semialdehyde -> Formate + 2 H+ + 2-Oxopent-4-enoate | cytosol | 3.7.1.9 | WP_091571325.1 | -
Toluene monooxygenase  pWW0 | H+ + Nicotinamide adenine dinucleotide - reduced + O2 + P-methyltoluene -> H2O + Nicotinamide adenine dinucleotide + 4-methylbenzyl alcohol | cytosol | 1.14.13.- | WP_091568206.1 and WP_091579221.1 | -
Benzyl alcohol dehydrogenase | Nicotinamide adenine dinucleotide + 4-methylbenzyl alcohol -> H+ + Nicotinamide adenine dinucleotide - reduced + P-methylbenzaldehyde | cytosol | 1.1.1.90 | - | -
Benzaldehyde dehydrogenase | H2O + Nicotinamide adenine dinucleotide + P-methylbenzaldehyde -> 2 H+ + Nicotinamide adenine dinucleotide - reduced + P-toluate | cytosol | 1.2.1.28, 1.2.1.3, 1.2.1.7 | WP_091578328.1 | -
Benzoate 1 2 dioxygenase | H+ + Nicotinamide adenine dinucleotide - reduced + O2 + P-toluate -> Nicotinamide adenine dinucleotide + Cis-1,2-Dihydroxy-4-methylcyclohexa-3,5-diene-1-carboxylate | cytosol | 1.14.12.- | - | -
1 2 dihydrodihydroxybenzoate dehydrogenase | Nicotinamide adenine dinucleotide + Cis-1,2-Dihydroxy-4-methylcyclohexa-3,5-diene-1-carboxylate -> CO2 + Nicotinamide adenine dinucleotide - reduced + 4-Methylcatechol | cytosol | 1.3.1.67 | WP_091565850.1 | -
Catechol 2 3 dioxygenase | O2 + 4-Methylcatechol -> H+ + 2-Hydroxy-5-methyl-cis,cis-muconic semialdehyde | cytosol | 1.13.11.2 | - | -
2 Hydroxymuconate semialdehyde | H2O + Nicotinamide adenine dinucleotide + 2-Hydroxy-5-methyl-cis,cis-muconic semialdehyde -> 2 H+ + Nicotinamide adenine dinucleotide - reduced + 2-Hydroxy-5-methyl-cis,cis-muconate | cytosol | 1.2.1.85 | WP_091577061.1 | -
4 oxalocrotonate tautomerase  pXylene | 2-Hydroxy-5-methyl-cis,cis-muconate <-> 2-oxo-5-methyl-cis-muconate | cytosol | 5.3.2.6 | - | -
4 oxalocrotonate decarboxylase p xylene | H+ + 2-oxo-5-methyl-cis-muconate -> CO2 + 2-Hydroxy-cis-hex-2,4-dienoate | cytosol | 4.1.1.77 | WP_091565976.1 | -
2 oxopent 4 enoate hydratase p xylene | H2O + 2-Hydroxy-cis-hex-2,4-dienoate -> 4-Hydroxy-2-oxohexanoic acid | cytosol | 4.2.1.132 | WP_091571737.1 | -
4-hydroxy-2-oxopentanoate aldolase(p-xylene) | 4-Hydroxy-2-oxohexanoic acid -> Propanal + Pyruvate | cytosol | 4.1.3.43 | WP_091571733.1 | -
2 hydroxymuconic semi aldehyde  p xylene | H2O + 2-Hydroxy-5-methyl-cis,cis-muconic semialdehyde -> Formate + H+ + 2-Hydroxy-cis-hex-2,4-dienoate | cytosol | 3.7.1.9 | WP_091571325.1 | -
Toluene monooxygenase  pWW0 | H+ + Nicotinamide adenine dinucleotide - reduced + O2 + Toluene -> H2O + Nicotinamide adenine dinucleotide + Benzyl alcohol | cytosol | 1.14.13, 1.14.13. | WP_091568206.1 and WP_091579221.1 | -

Genes: WP_091578328.1, WP_091565976.1, WP_091565850.1, WP_091577061.1, WP_091571325.1, WP_091571733.1, WP_091571737.1, WP_091568206.1, WP_091579221.1